Regulon: SapurV1A.0019s0460 targets
Species: Salix purpurea
Database: PlantRegMap
Method: promoter scan with the factor's binding motif, no further support

Genes with the motif in their promoter (132):
SapurV1A.0031s0030, SapurV1A.0090s0240, SapurV1A.0035s0500, SapurV1A.3691s0010, SapurV1A.1634s0020, SapurV1A.0978s0140, SapurV1A.0530s0070, SapurV1A.0027s0970, SapurV1A.0076s0150, SapurV1A.0036s0580, SapurV1A.0156s0020, SapurV1A.1726s0020, SapurV1A.1082s0060, SapurV1A.0512s0070, SapurV1A.0630s0010, SapurV1A.1519s0050, SapurV1A.0547s0020, SapurV1A.0144s0080, SapurV1A.0072s0400, SapurV1A.0033s0230, SapurV1A.0277s0250, SapurV1A.0016s1030, SapurV1A.0289s0120, SapurV1A.3502s0010, SapurV1A.2181s0010,
SapurV1A.0008s0030, SapurV1A.0438s0080, SapurV1A.1496s0090, SapurV1A.0204s0060, SapurV1A.0716s0090, SapurV1A.0889s0030, SapurV1A.0196s0290, SapurV1A.0034s0260, SapurV1A.3984s0010, SapurV1A.0115s0340, SapurV1A.0735s0030, SapurV1A.0791s0020, SapurV1A.0169s0170, SapurV1A.0483s0040, SapurV1A.0335s0100, SapurV1A.0557s0110, SapurV1A.0044s0020, SapurV1A.0125s0520, SapurV1A.0684s0010, SapurV1A.0206s0200, SapurV1A.0001s0330, SapurV1A.0294s0060, SapurV1A.0152s0120, SapurV1A.0251s0120, SapurV1A.2621s0020,
SapurV1A.0107s0260, SapurV1A.4259s0010, SapurV1A.1024s0050, SapurV1A.0180s0420, SapurV1A.0263s0360, SapurV1A.0273s0260, SapurV1A.1804s0040, SapurV1A.1417s0040, SapurV1A.0198s0430, SapurV1A.0412s0220, SapurV1A.0013s1100, SapurV1A.0846s0140, SapurV1A.0025s0420, SapurV1A.1954s0010, SapurV1A.0529s0050, SapurV1A.0706s0190, SapurV1A.0172s0300, SapurV1A.0306s0270, SapurV1A.0015s0950, SapurV1A.0420s0130, SapurV1A.1991s0040, SapurV1A.0656s0140, SapurV1A.0288s0120, SapurV1A.0430s0230, SapurV1A.1024s0070,
SapurV1A.0058s0060, SapurV1A.0006s0890, SapurV1A.0039s0390, SapurV1A.1024s0020, SapurV1A.0184s0070, SapurV1A.1497s0050, SapurV1A.0398s0100, SapurV1A.0263s0370, SapurV1A.0389s0240, SapurV1A.1070s0100, SapurV1A.0963s0150, SapurV1A.0009s1410, SapurV1A.0529s0170, SapurV1A.0963s0140, SapurV1A.1145s0010, SapurV1A.0408s0030, SapurV1A.0275s0010, SapurV1A.0172s0310, SapurV1A.0518s0010, SapurV1A.0045s0140, SapurV1A.3966s0010, SapurV1A.0849s0020, SapurV1A.1034s0140, SapurV1A.0054s0460, SapurV1A.0762s0070,
SapurV1A.0499s0190, SapurV1A.0090s0250, SapurV1A.0964s0010, SapurV1A.1144s0060, SapurV1A.1117s0020, SapurV1A.2154s0020, SapurV1A.1342s0050, SapurV1A.1236s0050, SapurV1A.0460s0130, SapurV1A.0254s0200, SapurV1A.0604s0120, SapurV1A.0214s0150, SapurV1A.0853s0020, SapurV1A.0646s0140, SapurV1A.0071s0300, SapurV1A.0231s0040, SapurV1A.0650s0070, SapurV1A.0003s0480, SapurV1A.5616s0010, SapurV1A.0407s0050, SapurV1A.0840s0020, SapurV1A.0543s0110, SapurV1A.0087s0230, SapurV1A.0147s0400, SapurV1A.0105s0250,
SapurV1A.0923s0110, SapurV1A.0726s0130, SapurV1A.1070s0110, SapurV1A.0023s0030, SapurV1A.0963s0010, SapurV1A.0111s0150, SapurV1A.1701s0010
